Protein homeostasis > ubiquitin-proteasome system > N-degron pathways > Pro/N-degron pathway > GID ubiquitination complex > deubiquitinase component (GID6/UBP14)
Chenopodium quinoa, MapMan bin assignment (MapMan store resource 546)

Identifier: 19.2.1.3.1.6
Parent bin: Protein homeostasis > ubiquitin-proteasome system > N-degron pathways > Pro/N-degron pathway > GID ubiquitination complex

Genes assigned to this bin (2):
- aur62041167-ra
- aur62029293-ra
